NADH dehydrogenase in Candidatus Protochlamydia amoebophila UWE25

Genome GCF_000011565.2 (Chlamydiota); 14 of 15 orthologous groups present.

- NuoB, NADH:ubiquinone oxidoreductase 20 kD subunit (chain B) or related Fe-S oxidoreductase (COG0377; EC 7.1.1.2): PC_RS02675 (WP_011175110.1, 164 aa)
- NuoD, NADH:ubiquinone oxidoreductase 49 kD subunit (chain D) (COG0649; EC 7.1.1.2): PC_RS02685 (WP_011175112.1, 402 aa)
- NuoK, NADH:ubiquinone oxidoreductase subunit 11 or 4L (chain K) (COG0713; EC 7.1.1.2): PC_RS02720 (WP_011175119.1, 99 aa)
- NuoA, NADH:ubiquinone oxidoreductase subunit 3 (chain A) (COG0838; EC 7.1.1.2): PC_RS02670 (WP_042281656.1, 118 aa)
- NuoJ, NADH:ubiquinone oxidoreductase subunit 6 (chain J) (COG0839; EC 7.1.1.2): PC_RS02715 (WP_011175118.1, 170 aa)
- NuoC, NADH:ubiquinone oxidoreductase 27 kD subunit (chain C) (COG0852; EC 7.1.1.2): PC_RS02680 (WP_011175111.1, 174 aa)
- NuoH, NADH:ubiquinone oxidoreductase subunit 1 (chain H) (COG1005; EC 7.1.1.2): PC_RS02705 (WP_011175116.1, 325 aa)
- NuoN, NADH:ubiquinone oxidoreductase subunit 2 (chain N) (COG1007; EC 7.1.1.2): PC_RS02735 (WP_011175122.1, 480 aa)
- NuoM, NADH:ubiquinone oxidoreductase subunit 4 (chain M) (COG1008; EC 7.1.1.2): PC_RS02730 (WP_011175121.1, 481 aa)
- NuoL, Membrane H+-translocase/NADH:ubiquinone oxidoreductase subunit 5 (chain L)/Multisubunit Na+/H+ antiporter, MnhA subunit (COG1009; EC 7.1.1.2): PC_RS02725 (WP_011175120.1, 628 aa)
- NuoG, NADH dehydrogenase/NADH:ubiquinone oxidoreductase 75 kD subunit (chain G) (COG1034; EC 7.1.1.2): PC_RS02700 (WP_044045373.1, 769 aa)
- NuoI, Formate hydrogenlyase subunit 6/NADH:ubiquinone oxidoreductase 23 kD subunit (chain I) (COG1143; EC 7.1.1.2): PC_RS02710 (WP_052278641.1, 157 aa)
- NuoF, NADH:ubiquinone oxidoreductase, NADH-binding 51 kD subunit (chain F) (COG1894; EC 7.1.1.2): PC_RS02695 (WP_011175114.1, 432 aa)
- NuoE, NADH:ubiquinone oxidoreductase 24 kD subunit (chain E) (COG1905; EC 7.1.1.2): PC_RS02690 (WP_044044789.1, 171 aa)
Not found in this genome: NDUFA12 (COG3761)
